# Endocrine resistance - Neophocaena asiaeorientalis asiaeorientalis (Yangtze finless porpoise)
KEGG pathway nasi01522
Organism: Neophocaena asiaeorientalis asiaeorientalis (Yangtze finless porpoise) (Eukaryotes > Animals > Mammals > Artiodactyla)
Genes are placed on KEGG's reference pathway by orthology. The organism may not use every step.
Class: Human Diseases > Drug resistance: antineoplastic

Endocrine therapy is a key treatment strategy to control or eradicate hormone-responsive breast cancer. The most commonly used endocrine therapy agents are selective estrogen receptor modulators (SERMs, e.g. tamoxifen), estrogen synthesis inhibitors (e.g. aromatase inhibitors (AIs) such as anastrozole, letrozole, and exemestane), and selective estrogen receptor down-regulators (SERDs, e.g. fulvestrant). However, resistance to these agents has become a major clinical obstacle. Mechanisms of endocrine resistance include loss of ER-alpha expression, altered expression of coactivators or coregulators that play a critical role in ER-mediated gene transcription, ligand-independent growth factor signaling cascades that activate kinases and ER-phosphorylation, altered availability of active tamoxifen metabolites regulated by drug-metabolizing enzymes, such as CYP2D6, and deregulation of the cell cycle and apoptotic machinery.

Interactions and regulation (reference wiring, genes placed by orthology)
Key: -> activation, -| inhibition, => induced expression, =| repressed expression, --- binding, -+- dissociation, ..> indirect effect, -/- lost interaction, ... state change.
Endoxifen -| ESR1/ESR2
Fulvestrant (JAN/USP/INN) -| ESR1/ESR2
Estradiol-17beta -/- ESR1/ESR2
ESR1/ESR2 --- NCOA3 group (NCOA3, MED1, CARM1, 112392531 [CARM1])
Estradiol-17beta -> GPER1
GPER1 -> 112402955 [GNAS]/112402987 [GNAS]
112402955 [GNAS]/112402987 [GNAS] -> SRC; ADCY1 group (ADCY1, ADCY2, ADCY3, ADCY4, ADCY5, ADCY6, ADCY7, ADCY8, ADCY9)
SRC -> MMP2/MMP9
MMP2/MMP9 -> HBEGF
HBEGF -> HBEGF
HBEGF -> EGFR
EGFR -> SHC1 group (SHC1, SHC2, SHC3, SHC4); PIK3CD group (PIK3CD, PIK3CB, PIK3CA, PIK3R3, PIK3R1, PIK3R2)
SHC1 group -> GRB2
GRB2 -> SOS2/SOS1
SOS2/SOS1 -> HRAS/KRAS/NRAS
HRAS/KRAS/NRAS -> ARAF/BRAF/RAF1
ARAF/BRAF/RAF1 -> MAP2K1/MAP2K2 (phosphorylation)
MAP2K1/MAP2K2 -> MAPK3/MAPK1 (phosphorylation)
MAPK3/MAPK1 -> JUN; FOS (phosphorylation)
PIK3CD group -> AKT3/AKT1/AKT2 (indirect effect)
AKT3/AKT1/AKT2 -> MTOR (indirect effect)
MTOR -> RPS6KB2/RPS6KB1
RPS6KB2/RPS6KB1 -> NCOA3 group; ESR1/ESR2; FOS/JUN/SP1 (phosphorylation)
NCOA3 group --- FOS/JUN/SP1
ADCY1 group -> 3',5'-Cyclic AMP
3',5'-Cyclic AMP -> PRKACA/PRKACB
PRKACA/PRKACB -| ARAF/BRAF/RAF1 (phosphorylation)
PRKACA/PRKACB -> ESR1/ESR2; NCOA3 group; FOS/JUN/SP1; RPS6KB2/RPS6KB1 (phosphorylation)
ESR1/ESR2 --- NCOR1
IGF1 -> IGF1R
IGF1R -> SHC1 group; PIK3CD group
GPER1 --- PTK2; SRC
PTK2 --- SRC
PTK2 -> PIK3CD group
Tamoxifen (INN) -> GPER1
ERBB2 -> SHC1 group; PIK3CD group
NCOA3 group --- SRC
SRC -> ESR1/ESR2; NCOA3 group; FOS/JUN/SP1 (phosphorylation)
MAPK12 group (MAPK12, MAPK11, MAPK14, MAPK13) -> ESR1/ESR2; NCOA3 group; FOS/JUN/SP1 (phosphorylation)
JAG1/JAG2 -> NOTCH1 group (NOTCH1, NOTCH2, NOTCH3, NOTCH4)
BCL2 -| BAX; BAD; BIK
MAPK8/MAPK10/MAPK9 -> ESR1/ESR2; NCOA3 group; FOS/JUN/SP1 (phosphorylation)
MDM2 -| TP53
TP53 -> 112415059 [CDKN2A]; CDKN2C; CDKN1A; CDKN1B
CDKN1A -| CDK4
CDK4 -| RB1
RB1 -| E2F1/E2F2/E2F3
112415059 [CDKN2A] -| CDK4
CDKN1B -| CDK4
CDKN2C -| CDK4
CCND1 -> CDK4
DLL4/DLL1/DLL3 -> NOTCH1 group

Genes
PIK3CD (112402798): phosphatidylinositol 4,5-bisphosphate 3-kinase catalytic subunit delta isoform isoform X1 [K00922; EC 2.7.1.153]
PIK3CB (112403325): phosphatidylinositol 4,5-bisphosphate 3-kinase catalytic subunit beta isoform [K00922; EC 2.7.1.153]
PIK3CA (112406349): LOW QUALITY PROTEIN: phosphatidylinositol 4,5-bisphosphate 3-kinase catalytic subunit alpha isoform [K00922; EC 2.7.1.153]
MMP2 (112401290): matrix metalloproteinase-2 (gelatinase A) [K01398; EC 3.4.24.24]
MMP9 (112400878): matrix metalloproteinase-9 [K01403; EC 3.4.24.35]
CDK4 (112394295): cyclin-dependent kinase 4 isoform X1 [K02089; EC 2.7.11.22]
BAD (112402326): bcl2-associated agonist of cell death [K02158]
BAX (112415661): apoptosis regulator BAX [K02159]
BCL2 (112406137): apoptosis regulator Bcl-2 isoform X1 [K02161]
NOTCH1 (112411370): Notch 1 [K02599]
PIK3R3 (112400438): phosphatidylinositol 3-kinase regulatory subunit gamma [K02649]
PIK3R1 (112404930): phosphatidylinositol 3-kinase regulatory subunit alpha isoform X1 [K02649]
PIK3R2 (112414874): phosphatidylinositol 3-kinase regulatory subunit beta [K02649]
HRAS (112402519): GTPase HRas isoform X1 [K02833]
SOS2 (112391586): son of sevenless homolog 2 isoform X1 [K03099]
SOS1 (112405189): son of sevenless homolog 1 isoform X1 [K03099]
GPER1 (112412042): G-protein coupled estrogen receptor 1 [K04246]
PRKACA (112414741): cAMP-dependent protein kinase catalytic subunit alpha [K04345; EC 2.7.11.11]
PRKACB (112415075): cAMP-dependent protein kinase catalytic subunit beta isoform X1 [K04345; EC 2.7.11.11]
EGFR (112412693): epidermal growth factor receptor isoform X1 [K04361; EC 2.7.10.1]
GRB2 (112410317): growth factor receptor-bound protein 2 [K04364]
BRAF (112398096): serine/threonine-protein kinase B-raf isoform X1 [K04365; EC 2.7.11.1]
RAF1 (112407243): RAF proto-oncogene serine/threonine-protein kinase isoform X1 [K04366; EC 2.7.11.1]
MAP2K1 (112393112): dual specificity mitogen-activated protein kinase kinase 1 [K04368; EC 2.7.12.2]
MAP2K2 (112400165): dual specificity mitogen-activated protein kinase kinase 2 [K04369; EC 2.7.12.2]
MAPK3 (112399342): mitogen-activated protein kinase 3 [K04371; EC 2.7.11.24]
MAPK1 (112412232): mitogen-activated protein kinase 1 [K04371; EC 2.7.11.24]
FOS (112394907): proto-oncogene c-Fos [K04379]
MAPK8 (112395723): mitogen-activated protein kinase 8 isoform X1 [K04440; EC 2.7.11.24]
MAPK10 (112412478): mitogen-activated protein kinase 10 isoform X1 [K04440; EC 2.7.11.24]
MAPK9 (112413113): mitogen-activated protein kinase 9 isoform X1 [K04440; EC 2.7.11.24]
MAPK12 (112394646): mitogen-activated protein kinase 12 isoform X1 [K04441; EC 2.7.11.24]
MAPK11 (112394700): mitogen-activated protein kinase 11 [K04441; EC 2.7.11.24]
MAPK14 (112413792): mitogen-activated protein kinase 14 isoform X1 [K04441; EC 2.7.11.24]
MAPK13 (112413934): mitogen-activated protein kinase 13 isoform X1 [K04441; EC 2.7.11.24]
JUN (112407080): LOW QUALITY PROTEIN: transcription factor AP-1 [K04448]
TP53 (112401891): cellular tumor antigen p53 [K04451]
AKT3 (112405757): RAC-gamma serine/threonine-protein kinase isoform X1 [K04456; EC 2.7.11.1]
AKT1 (112408453): RAC-alpha serine/threonine-protein kinase [K04456; EC 2.7.11.1]
AKT2 (112415459): RAC-beta serine/threonine-protein kinase [K04456; EC 2.7.11.1]
CCND1 (112402178): G1/S-specific cyclin-D1 [K04503]
112402955: guanine nucleotide-binding protein G(s) subunit alpha isoforms XLas-like [K04632]
112402987: neuroendocrine secretory protein 55-like [K04632]
NCOR1 (112405125): nuclear receptor co-repressor 1 [K04650]
SP1 (112394040): transcription factor Sp1 [K04684]
RPS6KB2 (112402503): ribosomal protein S6 kinase beta-2 [K04688; EC 2.7.11.1]
RPS6KB1 (112408022): ribosomal protein S6 kinase beta-1 isoform X1 [K04688; EC 2.7.11.1]
ERBB2 (112398419): receptor tyrosine-protein kinase erbB-2 [K05083; EC 2.7.10.1]
IGF1R (112390977): insulin-like growth factor 1 receptor isoform X1 [K05087; EC 2.7.10.1]
IGF1 (112391070): insulin-like growth factor I isoform X1 [K05459]
ABCB11 (112407377): bile salt export pump isoform X1 [K05664]
SRC (112398489): proto-oncogene tyrosine-protein kinase Src [K05704; EC 2.7.10.2]
PTK2 (112397030): focal adhesion kinase 1 isoform X1 [K05725; EC 2.7.10.2]
112392531: type I protein arginine methyltransferase [K05931; EC 2.1.1.319]
CARM1 (112400289): type I protein arginine methyltransferase [K05931; EC 2.1.1.319]
DLL4 (112391201): delta [K06051]
DLL1 (112399644): delta [K06051]
DLL3 (112415555): delta [K06051]
JAG1 (112393295): protein jagged-1 [K06052]
SHC1 (112401764): SHC-transforming protein 1 isoform X1 [K06279]
RB1 (112406557): retinoblastoma-associated protein [K06618]
E2F3 (112396632): transcription factor E2F3 [K06620]
112415059: cyclin-dependent kinase inhibitor 2A-like [K06621]
CDKN2C (112395820): cyclin-dependent kinase inhibitor 2C [K06622]
CDKN1B (112391736): cyclin-dependent kinase inhibitor 1B [K06624]
CDKN1A (112414074): cyclin-dependent kinase inhibitor 1 [K06625]
MDM2 (112394100): E3 ubiquitin-protein ligase Mdm2 isoform X1 [K06643; EC 2.3.2.27]
MTOR (112402675): serine/threonine-protein kinase mTOR isoform X1 [K07203; EC 2.7.11.1]
KRAS (112391643): GTPase KRas isoform X1 [K07827]
NRAS (112413065): GTPase NRas [K07828]
ADCY1 (112400149): adenylate cyclase type 1 [K08041; EC 4.6.1.1]
ADCY2 (112404518): adenylate cyclase type 2 [K08042; EC 4.6.1.1]
ADCY3 (112412774): adenylate cyclase type 3 isoform X1 [K08043; EC 4.6.1.1]
ADCY4 (112405010): adenylate cyclase type 4 isoform X1 [K08044; EC 4.6.1.1]
ADCY5 (112407274): LOW QUALITY PROTEIN: adenylate cyclase type 5 [K08045; EC 4.6.1.1]
ADCY6 (112394265): adenylate cyclase type 6 [K08046; EC 4.6.1.1]
ADCY7 (112401228): adenylate cyclase type 7 isoform X1 [K08047; EC 4.6.1.1]
ADCY8 (112397114): adenylate cyclase type 8 [K08048; EC 4.6.1.1]
ADCY9 (112409457): adenylate cyclase type 9 [K08049; EC 4.6.1.1]
HBEGF (112404421): proheparin-binding EGF-like growth factor [K08523]
ESR1 (112401557): estrogen receptor [K08550]
ESR2 (112403381): estrogen receptor beta isoform X1 [K08551]
ARAF (112402589): serine/threonine-protein kinase A-Raf isoform X1 [K08845; EC 2.7.11.1]
E2F2 (112414298): transcription factor E2F2 isoform X1 [K09389]
NCOA3 (112400821): nuclear receptor coactivator 3 [K11256; EC 2.3.1.48]
MED1 (112398322): mediator of RNA polymerase II transcription subunit 1 [K15144]
SHC2 (112396342): SHC-transforming protein 2 [K17447]
SHC3 (112390850): SHC-transforming protein 3 [K17448]
SHC4 (112402165): SHC-transforming protein 4 isoform X1 [K17449]
E2F1 (112398484): transcription factor E2F1 [K17454]
BIK (112394701): Bcl-2-interacting killer [K18452]
NOTCH2 (112412983): Notch 2 [K20994]
NOTCH3 (112414699): Notch 3 [K20995]
NOTCH4 (112395433): Notch 4 [K20996]
JAG2 (112409221): jagged-2 [K21635]
